Organism: Actinidia chinensis
Source: MapMan bin assignment (PLAZA 5.0)

Genes assigned to this bin (3):
- Actinidia33637
- Actinidia27605
- Actinidia27606

MapMan bin: Nucleotide metabolism > pyrimidines > de novo biosynthesis > CTP synthetase
Identifier: 6.2.1.6
Parent bin: Nucleotide metabolism > pyrimidines > de novo biosynthesis
